A KEGG organism pathway
Organism: Ornithinimicrobium cryptoxanthini (Prokaryotes > Bacteria > Actinomycetota > Ornithinimicrobium)
Genes are placed on KEGG's reference pathway by orthology. The organism may not use every step.

## Reaction sequence 1 (genes listed for only part of it)
1. L-Aspartate => 4-Phospho-L-aspartate. ATP + L-Aspartate <=> ADP + 4-Phospho-L-aspartate (R00480, EC 2.7.2.4). Catalysed by aspartate kinase: NF557_12190.
2. 4-Phospho-L-aspartate => L-Aspartate 4-semialdehyde. L-Aspartate 4-semialdehyde + Orthophosphate + NADP+ <=> 4-Phospho-L-aspartate + NADPH + H+ (R02291, EC 1.2.1.11). Catalysed by aspartate-semialdehyde dehydrogenase: NF557_12195.
3. L-Aspartate 4-semialdehyde => (2S,4S)-4-Hydroxy-2,3,4,5-tetrahydrodipicolinate. L-Aspartate 4-semialdehyde + Pyruvate <=> (2S,4S)-4-Hydroxy-2,3,4,5-tetrahydrodipicolinate + H2O (R10147, EC 4.3.3.7). Catalysed by 4-hydroxy-tetrahydrodipicolinate synthase: NF557_03450, dapA (NF557_05460).
4. (2S,4S)-4-Hydroxy-2,3,4,5-tetrahydrodipicolinate => 2,3,4,5-Tetrahydrodipicolinate. 2,3,4,5-Tetrahydrodipicolinate + NAD+ + H2O <=> (2S,4S)-4-Hydroxy-2,3,4,5-tetrahydrodipicolinate + NADH + H+ (R04198, EC 1.17.1.8). Catalysed by 4-hydroxy-tetrahydrodipicolinate reductase: NF557_05465. Alternatively: 2,3,4,5-Tetrahydrodipicolinate + NADP+ + H2O <=> (2S,4S)-4-Hydroxy-2,3,4,5-tetrahydrodipicolinate + NADPH + H+ (R04199, EC 1.17.1.8). Catalysed by 4-hydroxy-tetrahydrodipicolinate reductase: NF557_05465.
5. 2,3,4,5-Tetrahydrodipicolinate => N-Succinyl-2-L-amino-6-oxoheptanedioate. Succinyl-CoA + 2,3,4,5-Tetrahydrodipicolinate + H2O <=> CoA + N-Succinyl-2-L-amino-6-oxoheptanedioate (R04365, EC 2.3.1.117). Catalysed by 2,3,4,5-tetrahydropyridine-2,6-dicarboxylate N-succinyltransferase: NF557_05455.
6. N-Succinyl-2-L-amino-6-oxoheptanedioate <=> N-Succinyl-LL-2,6-diaminoheptanedioate. N-Succinyl-LL-2,6-diaminoheptanedioate + 2-Oxoglutarate <=> N-Succinyl-2-L-amino-6-oxoheptanedioate + L-Glutamate (R04475, EC 2.6.1.17). Catalysed by N-succinyldiaminopimelate aminotransferase: NF557_11135.
7. N-Succinyl-LL-2,6-diaminoheptanedioate => LL-2,6-Diaminoheptanedioate. N-Succinyl-LL-2,6-diaminoheptanedioate + H2O <=> Succinate + LL-2,6-Diaminoheptanedioate (R02734, EC 3.5.1.18). Catalysed by succinyl-diaminopimelate desuccinylase: NF557_00970, dapE (NF557_04095).
8. LL-2,6-Diaminoheptanedioate <=> meso-2,6-Diaminoheptanedioate. Reaction R02735. No gene is listed for this step.
9. meso-2,6-Diaminoheptanedioate => L-Lysine. meso-2,6-Diaminoheptanedioate <=> L-Lysine + CO2 (R00451, EC 4.1.1.20). Catalysed by diaminopimelate decarboxylase: NF557_05445.

## Further reactions
2-Oxoadipate <=> L-2-Aminoadipate. L-2-Aminoadipate + 2-Oxoglutarate <=> 2-Oxoadipate + L-Glutamate (R01939, EC 2.6.1.39). Catalysed by 2-aminoadipate transaminase: NF557_06665.
meso-2,6-Diaminoheptanedioate => UDP-N-acetylmuramoyl-L-alanyl-gamma-D-glutamyl-meso-2,6-diaminopimelate. ATP + UDP-N-acetylmuramoyl-L-alanyl-D-glutamate + meso-2,6-Diaminoheptanedioate <=> ADP + Orthophosphate + UDP-N-acetylmuramoyl-L-alanyl-gamma-D-glutamyl-meso-2,6-diaminopimelate (R02788, EC 6.3.2.13). Catalysed by UDP-N-acetylmuramoyl-L-alanyl-D-glutamate--2,6-diaminopimelate ligase: NF557_00610.
UDP-N-acetylmuramoyl-L-alanyl-gamma-D-glutamyl-meso-2,6-diaminopimelate => UDP-N-acetylmuramoyl-L-alanyl-D-glutamyl-6-carboxy-L-lysyl-D-alanyl-D-alanine. ATP + UDP-N-acetylmuramoyl-L-alanyl-gamma-D-glutamyl-meso-2,6-diaminopimelate + D-Alanyl-D-alanine <=> ADP + Orthophosphate + UDP-N-acetylmuramoyl-L-alanyl-D-glutamyl-6-carboxy-L-lysyl-D-alanyl-D-alanine (R04617, EC 6.3.2.10). Catalysed by UDP-N-acetylmuramoyl-tripeptide--D-alanyl-D-alanine ligase: NF557_05950.
L-Homoserine <=> L-Aspartate 4-semialdehyde. L-Homoserine + NAD+ <=> L-Aspartate 4-semialdehyde + NADH + H+ (R01773, EC 1.1.1.3). Catalysed by homoserine dehydrogenase: NF557_14005.
L-Homoserine <=> L-Aspartate 4-semialdehyde. L-Homoserine + NADP+ <=> L-Aspartate 4-semialdehyde + NADPH + H+ (R01775, EC 1.1.1.3). Catalysed by homoserine dehydrogenase: NF557_14005.

Name of this pathway: Lysine biosynthesis - Ornithinimicrobium cryptoxanthini
KEGG pathway ocp00300
Class: Metabolism > Amino acid metabolism
